Pathway: Inositol phosphate metabolism - Alteromonas australica H 17
KEGG pathway aal00562
Organism: Alteromonas australica H 17 (Prokaryotes > Bacteria > other Gammaproteobacteria > Alteromonas)
Derived from the reference map by orthology, which does not show that the pathway is active here.
Class: Metabolism > Carbohydrate metabolism

[Reactions]
- 1D-myo-Inositol 3-phosphate => myo-Inositol. 1D-myo-Inositol 3-phosphate + H2O <=> myo-Inositol + Orthophosphate (R01187, EC 3.1.3.25). Catalysed by myo-inositol-1(or 4)-monophosphatase: EP13_13030.
- Inositol 1-phosphate => myo-Inositol. Inositol 1-phosphate + H2O <=> myo-Inositol + Orthophosphate (R01185, EC 3.1.3.25). Catalysed by myo-inositol-1(or 4)-monophosphatase: EP13_13030.
- 3D-3,5/4-Trihydroxycyclohexane-1,2-dione => 5-Deoxy-D-glucuronate. 3D-3,5/4-Trihydroxycyclohexane-1,2-dione + H2O <=> 5-Deoxy-D-glucuronate (R08603, EC 3.7.1.22). Catalysed by 3D-(3,5/4)-trihydroxycyclohexane-1,2-dione acylhydrolase (decyclizing): EP13_14185.
- 5-Deoxy-D-glucuronate <=> 2-Deoxy-5-keto-D-gluconic acid (R08503, EC 5.3.1.30). Catalysed by 5-deoxy-glucuronate isomerase: EP13_14200.
- 2-Deoxy-5-keto-D-gluconic acid => 2-Deoxy-5-keto-D-gluconic acid 6-phosphate. 2-Deoxy-5-keto-D-gluconic acid + ATP <=> 2-Deoxy-5-keto-D-gluconic acid 6-phosphate + ADP (R05661, EC 2.7.1.92). Catalysed by 5-dehydro-2-deoxygluconokinase: EP13_14190.
- 3-Oxopropanoate => Acetyl-CoA. 3-Oxopropanoate + CoA + NAD+ <=> Acetyl-CoA + CO2 + NADH + H+ (R00705, EC 1.2.1.18, 1.2.1.27). Catalysed by malonate-semialdehyde dehydrogenase (acetylating) / methylmalonate-semialdehyde dehydrogenase: EP13_00600, EP13_09710, EP13_14180.
- 3-Oxopropanoate => Acetyl-CoA. 3-Oxopropanoate + CoA + NADP+ <=> Acetyl-CoA + CO2 + NADPH + H+ (R00706, EC 1.2.1.18). Catalysed by malonate-semialdehyde dehydrogenase (acetylating) / methylmalonate-semialdehyde dehydrogenase: EP13_00600, EP13_09710, EP13_14180.
- Glycerone phosphate => D-Glyceraldehyde 3-phosphate. D-Glyceraldehyde 3-phosphate <=> Glycerone phosphate (R01015, EC 5.3.1.1). Catalysed by triosephosphate isomerase (TIM): EP13_09210.
- myo-Inositol 4-phosphate => myo-Inositol. myo-Inositol 4-phosphate + H2O <=> myo-Inositol + Orthophosphate (R01186, EC 3.1.3.25). Catalysed by myo-inositol-1(or 4)-monophosphatase: EP13_13030.
